Organism: Mus musculus
Source: Rat Genome Database disease ontology annotations
Evidence codes: ISO sequence orthology

Genes annotated directly (1):
- Gja1 (gap junction protein, alpha 1): ISO from ClinVar PMID:11470490

Disease: Hypoplastic Left Heart Syndrome 1
Identifier: DOID:9009087
Synonyms: HLHS1
Parent terms: is a hypoplastic left heart syndrome
